Pathway: Pentose phosphate pathway - Alistipes ihumii
KEGG pathway aiu00030
Organism: Alistipes ihumii (Prokaryotes > Bacteria > Bacteroidota > Alistipes)
Projected from a reference pathway through KEGG orthologs, so not all of it need apply to this organism.
Class: Metabolism > Carbohydrate metabolism

Pentose phosphate pathway (Pentose phosphate cycle) (module M00004, partly present):
1. beta-D-Glucose 6-phosphate => D-Glucono-1,5-lactone 6-phosphate. beta-D-Glucose 6-phosphate + NADP+ <=> D-Glucono-1,5-lactone 6-phosphate + NADPH + H+ (R02736, EC 1.1.1.363, 1.1.1.49). Catalysed by glucose-6-phosphate 1-dehydrogenase: zwf (NQ491_01385). Alternatively: beta-D-Glucose 6-phosphate + NAD+ <=> D-Glucono-1,5-lactone 6-phosphate + NADH + H+ (R10907, EC 1.1.1.363). Catalysed by glucose-6-phosphate 1-dehydrogenase: zwf.
2. D-Glucono-1,5-lactone 6-phosphate => 6-Phospho-D-gluconate. Reaction R02035. No gene is listed for this step.
3. 6-Phospho-D-gluconate => D-Ribulose 5-phosphate. 6-Phospho-D-gluconate + NADP+ <=> D-Ribulose 5-phosphate + CO2 + NADPH + H+ (R01528, EC 1.1.1.44). Catalysed by 6-phosphogluconate dehydrogenase: gnd (NQ491_01390). Alternatively: 6-Phospho-D-gluconate + NAD+ <=> D-Ribulose 5-phosphate + CO2 + NADH + H+ (R10221, EC 1.1.1.343). Catalysed by 6-phosphogluconate dehydrogenase: gnd.
4. D-Ribulose 5-phosphate <=> D-Xylulose 5-phosphate (R01529, EC 5.1.3.1). Catalysed by ribulose-phosphate 3-epimerase: rpe (NQ491_00010).
5. From the product of step 3: D-Ribulose 5-phosphate <=> D-Ribose 5-phosphate. D-Ribose 5-phosphate <=> D-Ribulose 5-phosphate (R01056, EC 5.3.1.6). Catalysed by ribose 5-phosphate isomerase B: rpiB (NQ491_09615).
6. D-Ribose 5-phosphate + D-Xylulose 5-phosphate <=> Sedoheptulose 7-phosphate + D-Glyceraldehyde 3-phosphate. Sedoheptulose 7-phosphate + D-Glyceraldehyde 3-phosphate <=> D-Ribose 5-phosphate + D-Xylulose 5-phosphate (R01641, EC 2.2.1.1). Catalysed by transketolase: NQ491_05275.
7. Sedoheptulose 7-phosphate + D-Glyceraldehyde 3-phosphate <=> D-Erythrose 4-phosphate + D-Fructose 6-phosphate. Reaction R08575. No gene is listed for this step.
8. D-Erythrose 4-phosphate + D-Xylulose 5-phosphate <=> D-Fructose 6-phosphate + D-Glyceraldehyde 3-phosphate. D-Fructose 6-phosphate + D-Glyceraldehyde 3-phosphate <=> D-Erythrose 4-phosphate + D-Xylulose 5-phosphate (R01067, EC 2.2.1.1). Catalysed by transketolase: NQ491_05275.
9. D-Fructose 6-phosphate <=> alpha-D-Glucose 6-phosphate. alpha-D-Glucose 6-phosphate <=> D-Fructose 6-phosphate (R13199, EC 5.3.1.9). Catalysed by glucose-6-phosphate isomerase: NQ491_05090.
10. alpha-D-Glucose 6-phosphate <=> beta-D-Glucose 6-phosphate (R02739, EC 5.3.1.9). Catalysed by glucose-6-phosphate isomerase: NQ491_05090.

Formaldehyde assimilation, ribulose monophosphate pathway (module M00345, partly present):
1. D-Ribulose 5-phosphate + Formaldehyde <=> D-arabino-Hex-3-ulose 6-phosphate. Reaction R05338. No gene is listed for this step.
2. D-arabino-Hex-3-ulose 6-phosphate <=> D-Fructose 6-phosphate. Reaction R05339. No gene is listed for this step.
3. D-Fructose 6-phosphate => D-Fructose 1,6-bisphosphate. ATP + D-Fructose 6-phosphate <=> ADP + D-Fructose 1,6-bisphosphate (R00756, EC 2.7.1.11). Catalysed by 6-phosphofructokinase 1: pfkA (NQ491_06275); ATP-dependent phosphofructokinase / diphosphate-dependent phosphofructokinase: NQ491_01235.
4. D-Fructose 1,6-bisphosphate <=> D-Glyceraldehyde 3-phosphate. D-Fructose 1,6-bisphosphate <=> Glycerone phosphate + D-Glyceraldehyde 3-phosphate (R01068, EC 4.1.2.13). Catalysed by fructose-bisphosphate aldolase, class II: NQ491_05085; fructose-bisphosphate aldolase, class I: NQ491_10885.

Further reactions:
  D-Ribose 5-phosphate <=> 5-Phospho-alpha-D-ribose 1-diphosphate. ATP + D-Ribose 5-phosphate <=> AMP + 5-Phospho-alpha-D-ribose 1-diphosphate (R01049, EC 2.7.6.1). Catalysed by ribose-phosphate pyrophosphokinase: NQ491_09000.
  D-Fructose 6-phosphate <=> D-Fructose 1,6-bisphosphate. Diphosphate + D-Fructose 6-phosphate <=> Orthophosphate + D-Fructose 1,6-bisphosphate (R00764, EC 2.7.1.90). Catalysed by ATP-dependent phosphofructokinase / diphosphate-dependent phosphofructokinase: NQ491_01235.
  alpha-D-Glucose 6-phosphate <=> beta-D-Fructose 6-phosphate (R02740, EC 5.3.1.9). Catalysed by glucose-6-phosphate isomerase: NQ491_05090.
  D-Ribose <=> D-Ribose 5-phosphate. ATP + D-Ribose <=> ADP + D-Ribose 5-phosphate (R01051, EC 2.7.1.15). Catalysed by ribokinase: rbsK (NQ491_00235).
  alpha-D-Ribose 1-phosphate <=> D-Ribose 5-phosphate (R01057, EC 5.4.2.2). Catalysed by phosphoglucomutase: NQ491_02475.
  2-Deoxy-D-ribose 5-phosphate <=> D-Glyceraldehyde 3-phosphate. 2-Deoxy-D-ribose 5-phosphate <=> D-Glyceraldehyde 3-phosphate + Acetaldehyde (R01066, EC 4.1.2.4). Catalysed by deoxyribose-phosphate aldolase: deoC (NQ491_06675).
  Deoxyribose <=> 2-Deoxy-D-ribose 5-phosphate. 2-Deoxy-D-ribose 5-phosphate + ADP <=> Deoxyribose + ATP (R02750, EC 2.7.1.15). Catalysed by ribokinase: rbsK.

Modules complete in this genome:
  PRPP biosynthesis, ribose-5P => PRPP (M00005)
